One subsystem of EMBL GEMs Syntrophorhabdus aromaticivorans UI, a genome-scale metabolic model of Syntrophorhabdus aromaticivorans UI: 5 reactions and 2 genes.
The model file names no subsystems; reactions are grouped by the subsystem or pathway that their identifiers have in BiGG, VMH, KEGG or MetaCyc, so a group may be only a fragment of its pathway.

1. 4 hydroxyphenylacetate 3 monooxygenase FADH2, EC 1.14.14.9
   FADH2 + O2 + 4-Hydroxyphenylacetate => FAD + H2O + 3-4-Dihydroxyphenylacetate  (cytosol)

2. 3 4 dihydroxyphenylacetate 2 3 dioxygenase, EC 1.13.11.15
   O2 + 3-4-Dihydroxyphenylacetate => H+ + 2-Hydroxy-5-carboxymethylmuconate-Semialdehyde  (cytosol)

3. 4 carboxy 2 hydroxymuconate 6 semialdehyde dehydrogenase, EC 1.2.1.60
   H2O + NAD+ + 2-Hydroxy-5-carboxymethylmuconate-Semialdehyde => 2 H+ + NADH + 5-Carboxymethyl-2-hydroxymuconate  (cytosol)
   Genes: WP_084218979.1

4. 5 carboxymethyl 2 hydroxymuconate delta isomerase, EC 5.3.3.10
   5-Carboxymethyl-2-hydroxymuconate => 5-Carboxy-2-oxohept-3-enedioate  (cytosol)

5. 5 carboxy 2 oxohept 3 enedioate decarboxylation
   H+ + 5-Carboxy-2-oxohept-3-enedioate => CO2 + 2-Hydroxyhepta-2-4-dienedioate  (cytosol)
   Genes: WP_038002350.1

Subsystem: 4 hydroxyphenylacetate catabolism